Vitamin B12 metabolism in Eggerthella lenta 11C
Subsystem of AGORA2 Eggerthella lenta 11C, a genome-scale metabolic model of Eggerthella lenta 11C, version 2.01. It holds 10 reactions and 6 genes.

1. Cobinamide adenyltransferase (CBIAT), EC 2.5.1.17
   ATP + Cobinamide + H+ <=> Adenosyl cobinamide + triphosphate(5-)  (cytosol)
   Genes: Eggerthella_lenta_11C.CDS.802 or Eggerthella_lenta_11C.CDS.802_CDS

2. Adenosyl cobinamide kinase (ADOCBIK), EC 2.7.1.156
   Adenosyl cobinamide + ATP => Adenosyl cobinamide phosphate + ADP + H+  (cytosol)

3. Adenosyl cobinamide phosphate guanyltransferase (ACBIPGT), EC 2.7.1.156
   Adenosyl cobinamide phosphate + GTP + H+ => Adenosine-GDP-cobinamide + Diphosphate  (cytosol)

4. Adenosylcobalamin 5-phosphate synthase (ADOCBLS), EC 3.1.3.73
   Adenosine-GDP-cobinamide + N1-(alpha-D-ribosyl)-5,6-dimethylbenzimidazole => Adenosylcobalamin + GMP + H+  (cytosol)

5. Oxygen Independent coproporphyrinogen-III oxidase (CPPPGO2), EC 1.3.99.22
   2 S-Adenosyl-L-methionine + Coproporphyrinogen III => 2 CO2 + 2 5-Deoxyadenosine + 2 L-methionine + Protoporphyrinogen IX  (cytosol)

6. cob(I)yrinic acid a,c-diamide adenosyltransferase (CYRDAAT), EC 2.5.1.17
   ATP + Cob(I)yrinate a,c diamide + H+ => Adenosyl cobyrinate diamide + triphosphate(5-)  (cytosol)
   Genes: Eggerthella_lenta_11C.CDS.802_CDS or Eggerthella_lenta_11C.CDS.802

7. Cob(II)yrinate a,c-diamide synthase (glutamine-hydrolysing) (CYRDAS), EC 6.3.1.-
   2 ATP + Cobyrinate + 2 L-glutamine + H2O => 2 ADP + Cob(II)yrinate a,c diamide + 2 L-glutamate + H+ + Diphosphate  (cytosol)
   Genes: Eggerthella_lenta_11C.CDS.1357_CDS or Eggerthella_lenta_11C.CDS.1357

8. alpha-ribazole 5-phosphate phosphatase (RZ5PP), EC 3.1.3.-
   N1-(5-Phospho-alpha-D-ribosyl)-5,6-dimethylbenzimidazole + H2O => phosphate + N1-(alpha-D-ribosyl)-5,6-dimethylbenzimidazole  (cytosol)

9. S adenosyl L methionine uroporphyrinogen III C methyltransferase (UPP3MT3)
   S-Adenosyl-L-methionine + Uroporphyrinogen III <=> S-Adenosyl-L-homocysteine + H+ + Precorrin 1  (cytosol)
   Genes: Eggerthella_lenta_11C.CDS.1298_CDS or Eggerthella_lenta_11C.CDS.1298

10. S adenosyl L methionine precorrin 1 C methyltransferase (P1CM)
   S-Adenosyl-L-methionine + Precorrin 1 <=> S-Adenosyl-L-homocysteine + dihydrosirohydrochlorin  (cytosol)
   Genes: Eggerthella_lenta_11C.CDS.1298 or Eggerthella_lenta_11C.CDS.1298_CDS

Genes: Eggerthella_lenta_11C.CDS.802, Eggerthella_lenta_11C.CDS.802_CDS, Eggerthella_lenta_11C.CDS.1357_CDS, Eggerthella_lenta_11C.CDS.1357, Eggerthella_lenta_11C.CDS.1298, Eggerthella_lenta_11C.CDS.1298_CDS